Photosynthesis > photophosphorylation > photosystem I > PS-I complex > component PsaI
Oropetium thomaeum, MapMan bin assignment (PLAZA 5.0)

Identifier: 1.1.4.2.9
Parent bin: Photosynthesis > photophosphorylation > photosystem I > PS-I complex

Genes assigned to this bin (1):
- Ot_Un168_gn40572
